Receptor: LRP2
Organism: Equus caballus

Ligands in cell-cell communication lists:
1. AGT (Angiotensinogen (Fragment)): listed by ConnectomeDB2025; inferred from the human pair; PMID 15467006
2. ALB (Albumin): listed by ConnectomeDB2025; inferred from the human pair; PMID 8898021
3. APOB: listed by ConnectomeDB2025; inferred from the human pair; PMID 10330424
4. APOE: listed by ConnectomeDB2025; inferred from the human pair; PMID 11421580
5. APOM: listed by ConnectomeDB2025; inferred from the human pair; PMID 16099815
6. APP: listed by ConnectomeDB2025; inferred from the human pair; PMID 20637285
7. CLU (Clusterin): listed by ConnectomeDB2025; inferred from the human pair; PMID 11772027, 7768901
8. CRIPTO: listed by ConnectomeDB2025; inferred from the human pair; PMID 32876567
9. CST3: listed by ConnectomeDB2025; inferred from the human pair; PMID 17462596
10. GC: listed by ConnectomeDB2025; inferred from the human pair; PMID 18194670
11. INS (Insulin): listed by ConnectomeDB2025; inferred from the human pair; PMID 9773776
12. LCN2: listed by ConnectomeDB2025; inferred from the human pair; PMID 15670845
13. LEP (Leptin (Fragment)): listed by ConnectomeDB2025; inferred from the human pair; PMID 15131016
14. LPL: listed by ConnectomeDB2025; inferred from the human pair; PMID 7686151
15. LRPAP1: listed by ConnectomeDB2025; inferred from the human pair; PMID 7512726
16. LTF (Lactotransferrin (Fragment)): listed by ConnectomeDB2025; inferred from the human pair; PMID 1464627
17. PLAU: listed by ConnectomeDB2025; inferred from the human pair; PMID 7673355, 8344937
18. PLG (Plasminogen): listed by ConnectomeDB2025; inferred from the human pair; PMID 10073957
19. SCGB1A1 (Uteroglobin): listed by ConnectomeDB2025; inferred from the human pair; PMID 11278724
20. SERPINE1: listed by ConnectomeDB2025; inferred from the human pair; PMID 8626514
21. SHH: listed by ConnectomeDB2025; inferred from the human pair; PMID 22340494
22. TCN2: listed by ConnectomeDB2025; inferred from the human pair; PMID 8710919
23. TG: listed by ConnectomeDB2025; inferred from the human pair; PMID 9492085